# Folate transport and metabolism - Thioalkalivibrio paradoxus
KEGG pathway tti04981
Organism: Thioalkalivibrio paradoxus (Prokaryotes > Bacteria > other Gammaproteobacteria > Thioalkalivibrio)
Projected from a reference pathway through KEGG orthologs, so not all of it need apply to this organism.
Class: Organismal Systems > Digestive system

Genes:
  THITH_11445: 5-formyltetrahydrofolate cyclo-ligase [K01934; EC 6.3.3.2]
  THITH_11365: diacylglycerol kinase [K00287; EC 1.5.1.3]
  glyA (THITH_05105): serine hydroxymethyltransferase [K00600; EC 2.1.2.1]
  THITH_11360: thymidylate synthase [K00560; EC 2.1.1.45]
  metH (THITH_16310): B12-dependent methionine synthase [K00548; EC 2.1.1.13]
